# Porphyrin metabolism - Ruegeria conchae
KEGG pathway rcon00860
Organism: Ruegeria conchae (Prokaryotes > Bacteria > Alphaproteobacteria > Ruegeria)
Genes are placed on KEGG's reference pathway by orthology. The organism may not use every step.
Class: Metabolism > Metabolism of cofactors and vitamins

Porphyrins are a group of chemical compounds with the backbone ring structure consisting of four linked pyrrole units. Metal complexes of porphyrins, as well as those of corrinoids with the one-carbon shorter ring structure, play important biological roles. They include iron-containing heme, magnesium-containing chlorophyll, nickel-containing coenzyme F430 and cobalt-containing cobamide (such as vitamin B12 coenzyme) as shown in this map.

Cobalamin biosynthesis, aerobic, uroporphyrinogen III => precorrin 2 => cobyrinate a,c-diamide (module M00925, complete in this genome)
Step 1: Uroporphyrinogen III => Precorrin 2. 2 S-Adenosyl-L-methionine + Uroporphyrinogen III <=> 2 S-Adenosyl-L-homocysteine + Precorrin 2 (R03194, EC 2.1.1.107). Catalysed by uroporphyrin-III C-methyltransferase: cobA (K3740_05740), cobA (K3740_17640).
Step 2: Precorrin 2 => Precorrin 3A. S-Adenosyl-L-methionine + Precorrin 2 <=> S-Adenosyl-L-homocysteine + Precorrin 3A + H+ (R03948, EC 2.1.1.130). Catalysed by precorrin-2/cobalt-factor-2 C20-methyltransferase: cobI (K3740_05775).
Step 3: Precorrin 3A => Precorrin 3B. Precorrin 3A + Oxygen + NADH + H+ <=> Precorrin 3B + NAD+ + H2O (R05217, EC 1.14.13.83). Catalysed by precorrin-3B synthase: K3740_05785.
Step 4: Precorrin 3B => Precorrin 4. S-Adenosyl-L-methionine + Precorrin 3B <=> S-Adenosyl-L-homocysteine + Precorrin 4 (R05180, EC 2.1.1.131). Catalysed by precorrin-3B C17-methyltransferase / cobalt-factor III methyltransferase: cobJ (K3740_05770).
Step 5: Precorrin 4 => Precorrin 5. S-Adenosyl-L-methionine + Precorrin 4 <=> S-Adenosyl-L-homocysteine + Precorrin 5 (R05181, EC 2.1.1.133). Catalysed by precorrin-4/cobalt-precorrin-4 C11-methyltransferase: cobM (K3740_05750).
Step 6: Precorrin 5 => Precorrin 6X. Precorrin 6X + Acetate + S-Adenosyl-L-homocysteine <=> Precorrin 5 + S-Adenosyl-L-methionine + H2O (R05219, EC 2.1.1.152). Catalysed by precorrin-6A synthase: cobF (K3740_05735).
Step 7: Precorrin 6X => Precorrin 6Y. Precorrin 6Y + NADP+ <=> Precorrin 6X + NADPH + H+ (R05150, EC 1.3.1.54). Catalysed by precorrin-6A/cobalt-precorrin-6A reductase: K3740_05765.
Step 8: Precorrin 6Y => Precorrin 8X. 2 S-Adenosyl-L-methionine + Precorrin 6Y <=> 2 S-Adenosyl-L-homocysteine + Precorrin 8X + CO2 (R05149, EC 2.1.1.132). Catalysed by precorrin-6B C5,15-methyltransferase / cobalt-precorrin-6B C5,C15-methyltransferase: cbiE (K3740_05760).
Step 9: Precorrin 8X <=> Hydrogenobyrinate (R05177, EC 5.4.99.61). Catalysed by precorrin-8X/cobalt-precorrin-8 methylmutase: K3740_05780.
Step 10: Hydrogenobyrinate => Hydrogenobyrinate a,c diamide. Hydrogenobyrinate + 2 L-Glutamine + 2 ATP + 2 H2O <=> Hydrogenobyrinate a,c diamide + 2 Orthophosphate + 2 L-Glutamate + 2 ADP (R05224, EC 6.3.5.9). Catalysed by cobyrinic acid a,c-diamide synthase: K3740_05745.
Step 11: Hydrogenobyrinate a,c diamide => Cob(II)yrinate a,c diamide. Hydrogenobyrinate a,c diamide + Cobalt ion + ATP + H2O <=> Cob(II)yrinate a,c diamide + Orthophosphate + ADP + H+ (R05227, EC 6.6.1.2). Catalysed by cobaltochelatase CobN: cobN (K3740_05790); cobaltochelatase CobS: cobS (K3740_03575); cobaltochelatase CobT: cobT (K3740_03565).

Heme biosynthesis, plants and bacteria, glutamate => heme (module M00121, partly present)
Step 1: L-Glutamate => L-Glutamyl-tRNA(Glu). tRNA(Glu) + L-Glutamate + ATP <=> L-Glutamyl-tRNA(Glu) + Diphosphate + AMP (R05578, EC 6.1.1.17). Catalysed by glutamyl-tRNA synthetase: gltX (K3740_01970), gltX (K3740_09205).
Step 2: L-Glutamyl-tRNA(Glu) => (S)-4-Amino-5-oxopentanoate. Reaction R04109. No gene is listed for this step.
Step 3: (S)-4-Amino-5-oxopentanoate => 5-Aminolevulinate. 5-Aminolevulinate <=> (S)-4-Amino-5-oxopentanoate (R02272, EC 5.4.3.8). Catalysed by glutamate-1-semialdehyde 2,1-aminomutase: K3740_13655.
Step 4: 5-Aminolevulinate => Porphobilinogen. 2 5-Aminolevulinate <=> Porphobilinogen + 2 H2O (R00036, EC 4.2.1.24). Catalysed by porphobilinogen synthase: hemB (K3740_09450).
Step 5: Porphobilinogen => Hydroxymethylbilane. 4 Porphobilinogen + H2O <=> Hydroxymethylbilane + 4 Ammonia (R00084, EC 2.5.1.61). Catalysed by hydroxymethylbilane synthase: hemC (K3740_00905).
Step 6: Hydroxymethylbilane => Uroporphyrinogen III. Hydroxymethylbilane <=> Uroporphyrinogen III + H2O (R03165, EC 4.2.1.75). Catalysed by uroporphyrinogen-III synthase: K3740_17990.
Step 7: Uroporphyrinogen III => Coproporphyrinogen III. Uroporphyrinogen III <=> Coproporphyrinogen III + 4 CO2 (R03197, EC 4.1.1.37). Catalysed by uroporphyrinogen decarboxylase: hemE (K3740_00910).
Step 8: Coproporphyrinogen III => Protoporphyrinogen IX. Coproporphyrinogen III + Oxygen <=> Protoporphyrinogen IX + 2 CO2 + 2 H2O (R03220, EC 1.3.3.3). Catalysed by coproporphyrinogen III oxidase: hemF (K3740_02240). Alternatively: Coproporphyrinogen III + 2 S-Adenosyl-L-methionine <=> Protoporphyrinogen IX + 2 CO2 + 2 L-Methionine + 2 5'-Deoxyadenosine (R06895, EC 1.3.98.3). Catalysed by oxygen-independent coproporphyrinogen III oxidase: hemN (K3740_15500).
Step 9: Protoporphyrinogen IX => Protoporphyrin. Protoporphyrinogen IX + 3 Acceptor <=> Protoporphyrin + 3 Reduced acceptor (R12605, EC 1.3.99.-). Catalysed by protoporphyrinogen IX oxidase: K3740_18220.
Step 10: Protoporphyrin => Heme. Protoporphyrin + Fe2+ <=> Heme + 2 H+ (R00310, EC 4.98.1.1). Catalysed by protoporphyrin/coproporphyrin ferrochelatase: hemH (K3740_19135).

Cobalamin biosynthesis, anaerobic, uroporphyrinogen III => sirohydrochlorin => cobyrinate a,c-diamide (module M00924, partly present)
Step 1: Uroporphyrinogen III => Precorrin 2. Reaction R03194 (cobA), as in step 1 of module M00925.
Step 2: Precorrin 2 => Sirohydrochlorin. Reaction R03947. No gene is listed for this step.
Step 3: Sirohydrochlorin => Cobalt-sirohydrochlorin. Reaction R05807. No gene is listed for this step.
Step 4: Cobalt-sirohydrochlorin => Cobalt-factor III. Cobalt-sirohydrochlorin + S-Adenosyl-L-methionine <=> Cobalt-factor III + S-Adenosyl-L-homocysteine (R05808, EC 2.1.1.151). Catalysed by precorrin-2/cobalt-factor-2 C20-methyltransferase: cobI.
Step 5: Cobalt-factor III => Cobalt-precorrin 4. S-Adenosyl-L-methionine + Cobalt-factor III + Reduced acceptor <=> S-Adenosyl-L-homocysteine + Cobalt-precorrin 4 + Acceptor (R11580, EC 2.1.1.272). Catalysed by precorrin-3B C17-methyltransferase / cobalt-factor III methyltransferase: cobJ.
Step 6: Cobalt-precorrin 4 => Cobalt-precorrin 5A. Cobalt-precorrin 4 + S-Adenosyl-L-methionine <=> Cobalt-precorrin 5A + S-Adenosyl-L-homocysteine (R05810, EC 2.1.1.271). Catalysed by precorrin-4/cobalt-precorrin-4 C11-methyltransferase: cobM.
Step 7: Cobalt-precorrin 5A => Cobalt-precorrin 5B. Cobalt-precorrin 5A + H2O <=> Cobalt-precorrin 5B + Acetaldehyde (R07772, EC 3.7.1.12). Catalysed by cobalt-precorrin 5A hydrolase: K3740_05755.
Step 8: Cobalt-precorrin 5B => Cobalt-precorrin 6. Reaction R07773. No gene is listed for this step.
Step 9: Cobalt-precorrin 6 => Cobalt-dihydro-precorrin 6. Cobalt-precorrin 6 + NADH + H+ <=> Cobalt-dihydro-precorrin 6 + NAD+ (R05812, EC 1.3.1.106). Catalysed by precorrin-6A/cobalt-precorrin-6A reductase: K3740_05765.
Step 10: Cobalt-dihydro-precorrin 6 => Cobalt-precorrin 7. Cobalt-dihydro-precorrin 6 + S-Adenosyl-L-methionine <=> Cobalt-precorrin 7 + S-Adenosyl-L-homocysteine + CO2 (R07774, EC 2.1.1.196). Catalysed by precorrin-6B C5,15-methyltransferase / cobalt-precorrin-6B C5,C15-methyltransferase: cbiE.
Step 11: Cobalt-precorrin 7 => Cobalt-precorrin 8. Cobalt-precorrin 7 + S-Adenosyl-L-methionine <=> Cobalt-precorrin 8 + S-Adenosyl-L-homocysteine (R07775, EC 2.1.1.289). Catalysed by precorrin-6B C5,15-methyltransferase / cobalt-precorrin-6B C5,C15-methyltransferase: cbiE.
Step 12: Cobalt-precorrin 8 <=> Cobyrinate (R05814, EC 5.4.99.60). Catalysed by precorrin-8X/cobalt-precorrin-8 methylmutase: K3740_05780.
Step 13: Cobyrinate => Cob(II)yrinate a,c diamide. Cobyrinate + 2 L-Glutamine + 2 ATP + 2 H2O <=> Cob(II)yrinate a,c diamide + 2 L-Glutamate + 2 ADP + 2 Orthophosphate (R05815, EC 6.3.5.11). Catalysed by cobyrinic acid a,c-diamide synthase: K3740_05745.

Cobalamin biosynthesis, cobyrinate a,c-diamide => cobalamin (module M00122, partly present)
Step 1: Cob(II)yrinate a,c diamide => Adenosyl cobyrinate a,c diamide. 2 ATP + 2 Cob(II)yrinate a,c diamide + [Reduced NADPH---hemoprotein reductase] <=> 2 Triphosphate + 2 Adenosyl cobyrinate a,c diamide + [Oxidized NADPH---hemoprotein reductase] (R12184, EC 2.5.1.17). Catalysed by cob(I)alamin adenosyltransferase: K3740_04200; cob(I)alamin adenosyltransferase: cobO (K3740_17480).
Step 2: Adenosyl cobyrinate a,c diamide => Adenosyl cobyrinate hexaamide. Adenosyl cobyrinate a,c diamide + 4 L-Glutamine + 4 ATP + 4 H2O <=> Adenosyl cobyrinate hexaamide + 4 L-Glutamate + 4 Orthophosphate + 4 ADP (R05225, EC 6.3.5.10). Catalysed by adenosylcobyric acid synthase: K3740_05940.
Step 3: Adenosyl cobyrinate hexaamide => Adenosyl cobinamide. ATP + Adenosyl cobyrinate hexaamide + (R)-1-Aminopropan-2-ol <=> ADP + Orthophosphate + Adenosyl cobinamide (R07302, EC 6.3.1.10). Catalysed by cobalamin biosynthesis protein CobC: cobD (K3740_03930); adenosylcobinamide-phosphate synthase: cbiB (K3740_03925).
Step 4: Adenosyl cobinamide => Adenosyl cobinamide phosphate. Adenosyl cobinamide + ATP <=> Adenosyl cobinamide phosphate + ADP (R05221, EC 2.7.1.156). Catalysed by adenosylcobinamide kinase / adenosylcobinamide-phosphate guanylyltransferase: cobU (K3740_01695). Alternatively: Adenosyl cobinamide + GTP <=> Adenosyl cobinamide phosphate + GDP (R06558, EC 2.7.1.156). Catalysed by adenosylcobinamide kinase / adenosylcobinamide-phosphate guanylyltransferase: cobU.
Alternative to steps 3-4: Adenosyl cobyrinate hexaamide => Adenosyl cobinamide phosphate. Adenosyl cobyrinate hexaamide + D-1-Aminopropan-2-ol O-phosphate + ATP <=> Adenosyl cobinamide phosphate + ADP + Orthophosphate (R06529, EC 6.3.1.10). Catalysed by cobalamin biosynthesis protein CobC: cobD; adenosylcobinamide-phosphate synthase: cbiB.
Step 5: Adenosyl cobinamide phosphate => Adenosine-GDP-cobinamide. Adenosyl cobinamide phosphate + GTP <=> Adenosine-GDP-cobinamide + Diphosphate (R05222, EC 2.7.7.62). Catalysed by adenosylcobinamide kinase / adenosylcobinamide-phosphate guanylyltransferase: cobU.
Step 6: New starting compound: Dimethylbenzimidazole => N1-(5-Phospho-alpha-D-ribosyl)-5,6-dimethylbenzimidazole. Nicotinate D-ribonucleotide + Dimethylbenzimidazole <=> Nicotinate + N1-(5-Phospho-alpha-D-ribosyl)-5,6-dimethylbenzimidazole + H+ (R04148, EC 2.4.2.21). Catalysed by nicotinate-nucleotide--dimethylbenzimidazole phosphoribosyltransferase: cobT (K3740_06850).
Step 7: N1-(5-Phospho-alpha-D-ribosyl)-5,6-dimethylbenzimidazole => alpha-Ribazole. Reaction R04594. No gene is listed for this step.
Step 8: Adenosine-GDP-cobinamide + alpha-Ribazole => Cobamide coenzyme. Cobamide coenzyme + GMP <=> Adenosine-GDP-cobinamide + alpha-Ribazole (R05223, EC 2.7.8.26). Catalysed by adenosylcobinamide-GDP ribazoletransferase: cobS (K3740_06845).

Further reactions
Coproporphyrin III => Fe-coproporphyrin III. Fe-coproporphyrin III + 2 H+ <=> Coproporphyrin III + Fe2+ (R11329, EC 4.99.1.9). Catalysed by protoporphyrin/coproporphyrin ferrochelatase: hemH.
Glycine => 5-Aminolevulinate. Succinyl-CoA + Glycine <=> 5-Aminolevulinate + CoA + CO2 (R00830, EC 2.3.1.37). Catalysed by 5-aminolevulinate synthase: hemA (K3740_10330), hemA (K3740_17580).
Siroheme => 12,18-Didecarboxysiroheme. Siroheme <=> 12,18-Didecarboxysiroheme + 2 CO2 (R12000, EC 4.1.1.111). Catalysed by siroheme decarboxylase: K3740_17655, K3740_17660, K3740_17665.
Cob(I)yrinate a,c diamide => Adenosyl cobyrinate a,c diamide. Cob(I)yrinate a,c diamide + ATP <=> Adenosyl cobyrinate a,c diamide + Triphosphate (R05220, EC 2.5.1.17). Catalysed by cob(I)alamin adenosyltransferase: K3740_04200; cob(I)alamin adenosyltransferase: cobO.
Uroporphyrinogen I => Coproporphyrinogen I. Uroporphyrinogen I <=> Coproporphyrinogen I + 4 CO2 (R04972, EC 4.1.1.37). Catalysed by uroporphyrinogen decarboxylase: hemE.
Fe2+ => Fe3+. Oxygen + 4 Fe2+ + 4 H+ <=> 4 Fe3+ + 2 H2O (R00078, EC 1.16.3.1). Catalysed by bacterioferritin: bfr (K3740_04375).
Heme => Heme O. Heme + H2O + trans,trans-Farnesyl diphosphate <=> Heme O + Diphosphate (R07411, EC 2.5.1.141). Catalysed by heme o synthase: cyoE (K3740_14005).
Heme O => Heme A. Heme O + H2O + 2 Acceptor <=> Heme A + 2 Reduced acceptor (R07412, EC 1.17.99.9). Catalysed by heme a synthase: K3740_09360.
Dihydro-heme d1 => Heme d1. Dihydro-heme d1 + Acceptor <=> Heme d1 + Reduced acceptor (R12698). Catalysed by dihydro-heme d1 dehydrogenase: K3740_17675.
Cob(I)alamin => Cobamide coenzyme. ATP + Cob(I)alamin <=> Triphosphate + Cobamide coenzyme (R01492, EC 2.5.1.17). Catalysed by cob(I)alamin adenosyltransferase: K3740_04200; cob(I)alamin adenosyltransferase: cobO.
Cobinamide => Adenosyl cobinamide. ATP + Cobinamide <=> Triphosphate + Adenosyl cobinamide (R07268, EC 2.5.1.17). Catalysed by cob(I)alamin adenosyltransferase: K3740_04200; cob(I)alamin adenosyltransferase: cobO.

Modules complete in this genome
Cobalamin biosynthesis, aerobic, uroporphyrinogen III => precorrin 2 => cobyrinate a,c-diamide (M00925)
